EMBL GEMs Rhizobium miluonense HAMBI 2971: Pyrimidine catabolism
Organism: Rhizobium miluonense HAMBI 2971
3 reactions and 3 genes.
The model file names no subsystems; reactions are grouped by the subsystem or pathway that their identifiers have in BiGG, VMH, KEGG or MetaCyc, so a group may be only a fragment of its pathway.

1. Dihydropyrimidinase (5,6-dihydrouracil) (DHPM1), EC 3.5.2.2
   5,6-dihydrouracil + H2O → H+ + N-Carbamoyl-beta-alanine  (cytosol)
   Genes: WP_092844658.1

2. B-ureidopropionase (UPPN), EC 3.5.1.6
   2 H+ + H2O + N-Carbamoyl-beta-alanine → Beta-Alanine + CO2 + Ammonium  (cytosol)
   Genes: WP_092853502.1

3. Dihydrouracil dehydrogenase (NADP) (DURAD), EC 1.3.1.2
   5,6-dihydrouracil + NADP+ ⇌ H+ + NADPH + Uracil  (cytosol)
   Genes: WP_092853506.1

Genes: WP_092844658.1, WP_092853506.1, WP_092853502.1